Solute transport > channels > MCU calcium uniporter complex
Physcomitrium patens, MapMan bin assignment (MapMan store resource 542)

Identifier: 24.3.15
Parent bin: Solute transport > channels
Child terms with annotated genes: Solute transport > channels > MCU calcium uniporter complex > channel component MCU (3); Solute transport > channels > MCU calcium uniporter complex > regulatory component MICU (2); Solute transport > channels > MCU calcium uniporter complex > accessory regulatory component MCUR (4)

Solute transport > channels > MCU calcium uniporter complex > channel component MCU (3):
- pp3c16_6700v3.1
- pp3c25_720v3.1
- pp3c5_10220v3.1

Solute transport > channels > MCU calcium uniporter complex > regulatory component MICU (2):
pp3c10_7560v3.1, pp3c2_7480v3.1

Solute transport > channels > MCU calcium uniporter complex > accessory regulatory component MCUR (4):
pp3c14_20750v3.1 pp3c18_7440v3.1 pp3c2_10980v3.1 pp3c19_15990v3.1
